One subsystem of Gut microbiome atlas model msp_0440, a genome-scale metabolic model of unclassified Roseburia (metagenomic species pangenome msp_0440): 16 reactions.
The model file names no subsystems; reactions are grouped by the subsystem or pathway that their identifiers have in BiGG, VMH, KEGG or MetaCyc, so a group may be only a fragment of its pathway.

1. (R)-Mevalonate:NAD+ oxidoreductase (CoA-acetylating), EC 1.1.1.88
   2 NAD + CoA + Mevalonic acid <=> 2 NADH + 2 H+ + HMG-CoA  (cytosol)

2. ATP:(R)-5-phosphomevalonate phosphotransferase, EC 2.7.4.2
   ATP + 5-phosphomevalonate <=> ADP + 5-diphosphomevalonate  (cytosol)

3. ATP:(R)-5-diphosphomevalonate carboxy-lyase (dehydrating), EC 4.1.1.33
   ATP + 5-diphosphomevalonate => ADP + Phosphate + CO2 + Isopentenyldiphosphate  (cytosol)

4. Isopentenyl-diphosphate delta3-delta2-isomerase, EC 5.3.3.2
   Isopentenyldiphosphate <=> DMAPP  (cytosol)

5. Dimethylallyl-diphosphate:isopentenyl-diphosphate, EC 2.5.1.1, 2.5.1.10, 2.5.1.29
   Isopentenyldiphosphate + DMAPP => PPi + Geranyldiphosphate  (cytosol)

6. Geranyl-diphosphate:isopentenyl-diphosphate geranyltrans-transferase, EC 2.5.1.1, 2.5.1.10, 2.5.1.29
   Isopentenyldiphosphate + Geranyldiphosphate => PPi + Farnesyldiphosphate  (cytosol)

7. trans,trans-Farnesyl-diphosphate:isopentenyl-diphosphate, EC 2.5.1.29
   Isopentenyldiphosphate + Farnesyldiphosphate => PPi + Geranylgeranyl diphosphate  (cytosol)

8. decaprenyl synthase, EC 2.5.1.91
   7 Isopentenyldiphosphate + Farnesyldiphosphate => 7 PPi + all trans Decaprenyl diphosphate  (cytosol)

9. di-trans,poly-cis-Decaprenyl-diphosphate:isopentenyl-diphosphate, EC 2.5.1.31
   7 Isopentenyldiphosphate + trans,trans,cis-Geranylgeranyl diphosphate => 7 PPi + Bactoprenyl diphosphate  (cytosol)

10. CTP: 2-C-Methyl-D-erythritol 4-phosphate cytidylyltransferase, EC 2.7.7.60
   CTP + 2-C-methyl-D-erythritol4-phosphate <=> PPi + 4--cytidine5-diphospho-2-C-methyl-D-erythritol  (cytosol)

11. ATP: 4-(Cytidine 5'-diphospho)-2-C-methyl-D-erythritol, EC 2.7.1.148
   ATP + 4--cytidine5-diphospho-2-C-methyl-D-erythritol <=> ADP + 2-phospho-4--cytidine5-diphospho-2-C-methyl-D-erythritol  (cytosol)

12. 2-Phospho-4-(cytidine 5'-diphospho)-2-C-methyl-D-erythritol, EC 4.6.1.12
   CMP + 2-C-methyl-D-erythritol2-4-cyclodiphosphate => 2-phospho-4--cytidine5-diphospho-2-C-methyl-D-erythritol  (cytosol)

13. 1-Deoxy-D-xylulose-5-phosphate isomeroreductase, EC 1.1.1.267
   NADP + 2-C-methyl-D-erythritol4-phosphate <=> NADPH + H+ + 1-deoxy-D-xylulose5-phosphate  (cytosol)

14. (E)-4-hydroxy-3-methylbut-2-en-1-yl-diphosphate:oxidized ferredoxinoxidoreductase (hydrating), EC 1.17.7.1
   2-C-methyl-D-erythritol2-4-cyclodiphosphate + 2 Reducedferredoxin <=> H2O + 1-Hydroxy-2-methyl-2-butenyl 4-diphosphate + 2 Oxidizedferredoxin  (cytosol)

15. isopentenyl-diphosphate:NAD(P)+ oxidoreductase, EC 1.17.1.2
   NADPH + H+ + 1-Hydroxy-2-methyl-2-butenyl 4-diphosphate => H2O + NADP + Isopentenyldiphosphate  (cytosol)

16. 1-hydroxy-2-methyl-2-(E)-butenyl 4-diphosphate reductase (dmpp), EC 1.17.1.2
   NADH + H+ + 1-Hydroxy-2-methyl-2-butenyl 4-diphosphate => H2O + NAD + DMAPP  (cytosol)

Subsystem: Terpenoid backbone biosynthesis